Organism: Triticum dicoccoides
Source: MapMan bin assignment (PLAZA 5.0)

Genes assigned to this bin (3):
- LOC119356573 (26S proteasome regulatory subunit 6B homolog)
- TRIDC2BG072400
- TRIDC2BG011530

MapMan bin: Protein homeostasis > ubiquitin-proteasome system > 26S proteasome > 19S regulatory particle > ATPase components > regulatory component RPT3
Identifier: 19.2.5.2.1.3
Parent bin: Protein homeostasis > ubiquitin-proteasome system > 26S proteasome > 19S regulatory particle > ATPase components
